Gluconeogenesis in Vibrio galatheae

Class: Carbohydrate biosynthesis. Proteins placed by automatic annotation (unreviewed entries).

Member: pyruvate, water dikinase (EC 2.7.9.2). Genes: TW81_11585 (A0A0F4NLC0)
  pyruvate + ATP + H2O = phosphoenolpyruvate + AMP + phosphate + 2 H(+) [RHEA:11364]
Member: glucose-6-phosphate isomerase (EC 5.3.1.9). Genes: pgi (TW81_15080, A0A0F4NGP1)
  alpha-D-glucose 6-phosphate = beta-D-fructose 6-phosphate [RHEA:11816]
Member: triose-phosphate isomerase (EC 5.3.1.1). Genes: tpiA (TW81_12695, A0A0F4NHQ1)
  D-glyceraldehyde 3-phosphate = dihydroxyacetone phosphate [RHEA:18585]
Member: phosphoenolpyruvate carboxykinase (ATP) (EC 4.1.1.49). Genes: pckA (TW81_04620, A0A0F4NML5)
  oxaloacetate + ATP = phosphoenolpyruvate + ADP + CO2 [RHEA:18617]
